Autophagy - other - Callorhinchus milii (elephant shark)
KEGG pathway cmk04136
Organism: Callorhinchus milii (elephant shark) (Eukaryotes > Animals > other Vertebrates > Cartilaginous fishes)
Projected from a reference pathway through KEGG orthologs, so not all of it need apply to this organism.
Class: Cellular Processes > Transport and catabolism

Autophagy is a degradative pathway for the removal of cytoplasmic materials in eukaryotic cells, and is characterized by the formation of a double-membrane structure called the autophagosome, either in a housekeeping capacity or during stress and senescence. The process of autophagy could be divided into several stages: induction, vesicle nucleation, elongation and closure, and fusion and digestion. Most essential autophagic machineries are conserved throughout eukaryotes (see map04140 for animals and map04138 for fungi). This map is for other eukaryotes including plants and protists, where autophagy related genes (ATGs) play similar roles in the life cycle. However, autophagy has been relatively less studied in lower eukaryotes.

Interactions and regulation (reference wiring, genes placed by orthology)
- rptor binds mtor.
- mtor binds mlst8.
- The complex of rptor + mtor + mlst8 inhibits the complex of ulk2 + atg13 + atg101 by phosphorylation.
- The complex of rptor + mtor + mlst8 activates igbp1.
- igbp1 activates ppp2ca/ppp2cb.
- ppp2ca/ppp2cb inhibits the complex of ulk2 + atg13 + atg101 by dephosphorylation.
- ulk2 activates atg13.
- atg13 binds atg101.
- pik3c3 activates 1-Phosphatidyl-D-myo-inositol by phosphorylation.
- atg10 activates atg12.
- 103182206 [ATG5]/121851365 [ATG5] binds atg12.
- 103185652 [ATG16L1] binds the complex of atg12 + 103182206 [ATG5]/121851365 [ATG5].
- The complex of 103185652 [ATG16L1] + atg12 + 103182206 [ATG5]/121851365 [ATG5] indirectly activates gabarapl2/121852767 [GABARAP].
- The complex of 103185652 [ATG16L1] + atg12 + 103182206 [ATG5]/121851365 [ATG5] activates atg3.
- atg3 activates gabarapl2/121852767 [GABARAP].
- atg4b group (atg4b, atg4c, 103172214 [ATG4], 103179597 [ATG4]) activates gabarapl2/121852767 [GABARAP].
- atg4b group inhibits the complex of gabarapl2/121852767 [GABARAP] + Phosphatidylethanolamine.
- atg7 activates atg12 and gabarapl2/121852767 [GABARAP].

Genes
- pik3c3 (103181014): phosphatidylinositol 3-kinase catalytic subunit type 3 isoform X1 [K00914; EC 2.7.1.137]
- ppp2ca (103183681): serine/threonine-protein phosphatase 2A catalytic subunit alpha isoform [K04382; EC 3.1.3.16]
- ppp2cb (103186729): serine/threonine-protein phosphatase 2A catalytic subunit beta isoform [K04382; EC 3.1.3.16]
- mtor (103181362): serine/threonine-protein kinase mTOR [K07203; EC 2.7.11.1]
- rptor (103175567): regulatory associated protein of mTOR [K07204]
- mlst8 (103178674): target of rapamycin complex subunit LST8 [K08266]
- ulk2 (103186923): serine/threonine-protein kinase ULK2 isoform X1 [K08269; EC 2.7.11.1]
- atg13 (103186019): autophagy-related protein 13 isoform X1 [K08331]
- pik3r4 (103176250): phosphoinositide 3-kinase regulatory subunit 4 [K08333; EC 2.7.11.1]
- becn1 (103190973): beclin-1 [K08334]
- atg12 (103172487): ubiquitin-like protein ATG12 [K08336]
- atg7 (103190811): ubiquitin-like modifier-activating enzyme ATG7 [K08337]
- 103182206: autophagy protein 5 isoform X1 [K08339]
- 121851365: autophagy protein 5-like isoform X1 [K08339]
- gabarapl2 (103175978): gamma-aminobutyric acid receptor-associated protein-like 2 [K08341]
- 121852767: gamma-aminobutyric acid receptor-associated protein [K08341]
- 103172214: cysteine protease ATG4D [K08342; EC 3.4.22.-]
- atg4b (103174122): cysteine protease ATG4B [K08342; EC 3.4.22.-]
- 103179597: uncharacterized protein LOC103179597 [K08342; EC 3.4.22.-]
- atg4c (103188828): cysteine protease ATG4C isoform X1 [K08342; EC 3.4.22.-]
- atg3 (103183965): LOW QUALITY PROTEIN: ubiquitin-like-conjugating enzyme ATG3 [K08343]
- igbp1 (103179037): immunoglobulin-binding protein 1 [K17606]
- atg10 (103182678): ubiquitin-like-conjugating enzyme ATG10 [K17888]
- 103185652: autophagy-related protein 16-1 isoform X1 [K17890]
- atg2a (103189758): autophagy-related protein 2 homolog B [K17906]
- atg9a (103190656): autophagy-related protein 9A [K17907]
- wipi1 (103175519): WD repeat domain phosphoinositide-interacting protein 1 [K17908]
- wipi2 (103186878): WD repeat domain phosphoinositide-interacting protein 2 [K17908]
- atg101 (103187280): autophagy-related protein 101 [K19730]
